One subsystem of EMBL GEMs Oceanisphaera psychrotolerans LAM WHM ZC, a genome-scale metabolic model of Oceanisphaera psychrotolerans LAM WHM ZC: 3 reactions and 3 genes.
The model file names no subsystems; reactions are grouped by the subsystem or pathway that their identifiers have in BiGG, VMH, KEGG or MetaCyc, so a group may be only a fragment of its pathway.

reaction | equation | compartment | EC | gene rule | PMID
HPA permease | H+ [periplasm] + 3 Hydroxyphenylacetic acid [periplasm] => H+ [cytosol] + 3 Hydroxyphenylacetic acid [cytosol] | several | - | WP_071472811.1 | -
HPA monooxygenase | H+ + NADH + O2 + 3 Hydroxyphenylacetic acid => H2O + NAD+ + 3-4-Dihydroxyphenylacetate | cytosol | 1.14.14.9 | - | -
Phenylacetic acid transport via outer membrane porin | Phenylacetic acid [extracellular space] <=> Phenylacetic acid [periplasm] | several | - | WP_071471430.1 or WP_071473131.1 | -

Subsystem: Aromatic Acid Breakdown